Mycolic acid biosynthesis in Amycolatopsis albispora

Class: Lipid metabolism. Proteins placed by automatic annotation (unreviewed entries).

Member: enoyl-[acyl-carrier-protein] reductase (NADH) (EC 1.3.1.9). Genes: A4R43_11040 (A0A344L4P3), A4R43_24795 (A0A344LB93), A4R43_12615 (A0A344LK59)
  a 2,3-saturated acyl-[ACP] + NAD(+) = a (2E)-enoyl-[ACP] + NADH + H(+) [RHEA:10240]
